# Lipid metabolism > glycerolipid biosynthesis > phosphatidylcholine > CTP:phosphorylcholine cytidylyltransferase

Organism: Utricularia gibba
Source: MapMan bin assignment (PLAZA 5.0)

Genes assigned to this bin (2):
- unitig_699.g19627
- unitig_85.g27312

Identifier: 5.2.5.3
Parent bin: Lipid metabolism > glycerolipid biosynthesis > phosphatidylcholine
